Pathway: Styrene degradation - Natrinema halophilum
KEGG pathway haly00643
Organism: Natrinema halophilum (Prokaryotes > Archaea > Methanobacteriota > Natrinema)
The steps and any description are KEGG's general ones. This genome's genes are matched to them by orthology.
Class: Metabolism > Xenobiotics biodegradation and metabolism

Reactions
  Acrylamide => Acrylic acid. Acrylic acid + Ammonia <=> Acrylamide + H2O (R05551, EC 3.5.1.4). Catalysed by amidase: HYG82_05275, HYG82_20190.
  3-Vinylcatechol => 2-Hydroxy-6-oxoocta-2,4,7-trienoate. 3-Vinylcatechol + Oxygen <=> 2-Hydroxy-6-oxoocta-2,4,7-trienoate (R05404, EC 1.13.11.2). Catalysed by catechol 2,3-dioxygenase: HYG82_22165.
  2-Phenylacetamide => Phenylacetic acid. 2-Phenylacetamide + H2O <=> Phenylacetic acid + Ammonia (R02540, EC 3.5.1.4). Catalysed by amidase: HYG82_05275, HYG82_20190.
